A KEGG organism pathway
Organism: Thermoflexus hugenholtzii (Prokaryotes > Bacteria > Chloroflexota > Thermoflexus)
Projected from a reference pathway through KEGG orthologs, so not all of it need apply to this organism.
Only part of this genome's gene assignments is listed here.

[Reactions]
- Phenylacetyl-CoA => 2-(1,2-Epoxy-1,2-dihydrophenyl)acetyl-CoA. Phenylacetyl-CoA + Oxygen + NADPH + H+ <=> 2-(1,2-Epoxy-1,2-dihydrophenyl)acetyl-CoA + H2O + NADP+ (R09838, EC 1.14.13.149). Catalysed by ring-1,2-phenylacetyl-CoA epoxidase subunit PaaA: paaA (KNN16_00810); ring-1,2-phenylacetyl-CoA epoxidase subunit PaaB: paaB (KNN16_00815); ring-1,2-phenylacetyl-CoA epoxidase subunit PaaC: paaC (KNN16_00820); ring-1,2-phenylacetyl-CoA epoxidase subunit PaaD: paaJ (KNN16_00825).
- (3S)-3-Hydroxyadipyl-CoA => 3-Oxoadipyl-CoA. (3S)-3-Hydroxyadipyl-CoA + NAD+ <=> 3-Oxoadipyl-CoA + NADH + H+ (R06941, EC 1.1.1.157). Catalysed by 3-hydroxybutyryl-CoA dehydrogenase: KNN16_11250, KNN16_14205.
- Phenylacetyl-CoA => Phenylacetic acid. Phenylacetyl-CoA + H2O <=> Phenylacetic acid + CoA (R09840, EC 3.1.2.-). Catalysed by acyl-CoA thioesterase: paaI (KNN16_07230).
- Phenylpyruvate <=> L-Phenylalanine. L-Phenylalanine + 2-Oxoglutarate <=> Phenylpyruvate + L-Glutamate (R00694, EC 2.6.1.9). Catalysed by histidinol-phosphate aminotransferase: hisC (KNN16_06265).
- Phenethylamine <=> Phenylacetaldehyde. Phenethylamine + Oxygen + H2O <=> Phenylacetaldehyde + Ammonia + Hydrogen peroxide (R02613, EC 1.4.3.4). Catalysed by monoamine oxidase: KNN16_11115.

This pathway is Phenylalanine metabolism - Thermoflexus hugenholtzii.
KEGG pathway thug00360
Class: Metabolism > Amino acid metabolism
